CDP-diacylglycerol biosynthesis in Pukyongiella litopenaei

Class: Phospholipid metabolism. Proteins placed by automatic annotation (unreviewed entries).

Sub-pathway: CDP-diacylglycerol from sn-glycerol 3-phosphate
Step 1 of 3: glycerol-3-phosphate 1-O-acyltransferase (EC 2.3.1.15). Genes: C6Y53_10570 (A0A2S0MQJ1)
  sn-glycerol 3-phosphate + an acyl-CoA = a 1-acyl-sn-glycero-3-phosphate + CoA [RHEA:15325]
Step 3 of 3: phosphatidate cytidylyltransferase (EC 2.7.7.41). Genes: C6Y53_16625 (A0A2S0MVF4)
  a 1,2-diacyl-sn-glycero-3-phosphate + CTP + H(+) = a CDP-1,2-diacyl-sn-glycerol + diphosphate [RHEA:16229]
